Pathway: Lysine degradation - Burkholderia dolosa
KEGG pathway bdl00310
Organism: Burkholderia dolosa (Prokaryotes > Bacteria > Betaproteobacteria > Burkholderia)
The steps and any description are KEGG's general ones. This genome's genes are matched to them by orthology.
Class: Metabolism > Amino acid metabolism

Reactions
5-Oxopentanoate <=> Glutarate. 5-Oxopentanoate + NAD+ + H2O <=> Glutarate + NADH + H+ (R02401, EC 1.2.1.20). Catalysed by succinate-semialdehyde dehydrogenase / glutarate-semialdehyde dehydrogenase: gabD (AK34_3283), AK34_3984, AK34_5580, AK34_5746.
Glutarate => Glutaryl-CoA. Glutarate + Succinyl-CoA <=> Glutaryl-CoA + Succinate (R13035, EC 2.8.3.-). Catalysed by glutaryl-CoA transferase: AK34_1767.
Glutaryl-CoA => Crotonoyl-CoA. Glutaryl-CoA + Electron-transferring flavoprotein <=> Crotonoyl-CoA + Reduced electron-transferring flavoprotein + CO2 (R02488, EC 1.3.8.6). Catalysed by glutaryl-CoA dehydrogenase: AK34_2359.
Crotonoyl-CoA => (S)-3-Hydroxybutanoyl-CoA. (S)-3-Hydroxybutanoyl-CoA <=> Crotonoyl-CoA + H2O (R03026, EC 4.2.1.17). Catalysed by enoyl-CoA hydratase: AK34_2603.
Acetoacetyl-CoA => Acetyl-CoA. 2 Acetyl-CoA <=> CoA + Acetoacetyl-CoA (R00238, EC 2.3.1.9). Catalysed by acetyl-CoA C-acetyltransferase: AK34_1335, AK34_333, AK34_5292, AK34_5311.
L-Lysine <=> D-Lysine (R00460, EC 5.1.1.10). Catalysed by amino-acid racemase: AK34_964.
D-Lysine <=> 6-Amino-2-oxohexanoate (R13034). Catalysed by D-lysine oxidase: AK34_2326, AK34_3522.
Delta1-Piperideine-2-carboxylate => L-Pipecolate. L-Pipecolate + NADP+ <=> Delta1-Piperideine-2-carboxylate + NADPH + H+ (R02203, EC 1.5.1.1, 1.5.1.21). Catalysed by delta1-piperideine-2-carboxylate reductase: AK34_4217; 1-piperideine-2-carboxylate/1-pyrroline-2-carboxylate reductase [NAD(P)H]: AK34_4045.
L-2-Aminoadipate 6-semialdehyde <=> L-2-Aminoadipate (R13037). Catalysed by L-aminoadipate-semialdehyde dehydrogenase: AK34_3365.
(R)-2-Hydroxyglutarate <=> 2-Oxoglutarate (R13036, EC 1.1.-.-). Catalysed by (R)-2-hydroxyglutarate dehydrogenase: AK34_5376.
[Dihydrolipoyllysine-residue succinyltransferase] S-glutaryldihydrolipoyllysine => Glutaryl-CoA. Glutaryl-CoA + Enzyme N6-(dihydrolipoyl)lysine <=> CoA + [Dihydrolipoyllysine-residue succinyltransferase] S-glutaryldihydrolipoyllysine (R02571, EC 2.3.1.61). Catalysed by 2-oxoglutarate dehydrogenase E2 component (dihydrolipoamide succinyltransferase): sucB (AK34_1661).
Enzyme N6-(dihydrolipoyl)lysine => Enzyme N6-(lipoyl)lysine. Enzyme N6-(dihydrolipoyl)lysine + NAD+ <=> Enzyme N6-(lipoyl)lysine + NADH + H+ (R07618, EC 1.8.1.4). Catalysed by dihydrolipoyl dehydrogenase: lpdA (AK34_1660), lpdA (AK34_972).
D-Lysine <=> 6-Amino-2-oxohexanoate. D-Lysine + 2-Oxo acid <=> 6-Amino-2-oxohexanoate + D-Amino acid (R02851, EC 2.6.1.21). Catalysed by D-alanine transaminase: AK34_216.
Delta1-Piperideine-2-carboxylate => L-Pipecolate. L-Pipecolate + NAD+ <=> Delta1-Piperideine-2-carboxylate + NADH + H+ (R02201, EC 1.5.1.1). Catalysed by 1-piperideine-2-carboxylate/1-pyrroline-2-carboxylate reductase [NAD(P)H]: AK34_4045.
4-Trimethylammoniobutanal => 4-Trimethylammoniobutanoate. 4-Trimethylammoniobutanal + NAD+ + H2O <=> 4-Trimethylammoniobutanoate + NADH + H+ (R03283, EC 1.2.1.3). Catalysed by aldehyde dehydrogenase (NAD+): AK34_4380, AK34_5724, AK34_666.
4-Trimethylammoniobutanoate => Carnitine. 4-Trimethylammoniobutanoate + 2-Oxoglutarate + Oxygen <=> Carnitine + Succinate + CO2 (R02397, EC 1.14.11.1). Catalysed by gamma-butyrobetaine dioxygenase: AK34_3509.
